Organism: Streptomyces spectabilis. Proteins placed by automatic annotation (unreviewed entries).

Sub-pathway: pyridoxine 5'-phosphate from D-erythrose 4-phosphate
Step 3 of 5: phosphoserine transaminase (EC 2.6.1.52). Genes: serC (FHS40_005820, A0A5P2XBT2)
  4-(phosphooxy)-L-threonine + 2-oxoglutarate = (R)-3-hydroxy-2-oxo-4-phosphooxybutanoate + L-glutamate [RHEA:16573]
  O-phospho-L-serine + 2-oxoglutarate = 3-phosphooxypyruvate + L-glutamate [RHEA:14329]

Pathway: pyridoxine 5'-phosphate biosynthesis (cofactor biosynthesis) in Streptomyces spectabilis.
